Glutathione biosynthesis

Organism: Sorghum bicolor
Source: Plant Reactome R-SBI-1119483

Inferred computationally, by protein orthology, from the curated rice pathway; names of forms and residue numbers follow that pathway's proteins.

Parent pathway: Cofactor biosyntheses

Steps in order:

Step 1: Glutamate--cysteine ligase
Reaction: L-Cys + L-Glu + ATP → gGluCys + Pi + ADP
Location: cytosol
Enzyme or catalyst: LOC8071269, glutamate-cysteine ligase activity (EC 6.3.2.2)
Where:
  L-Cys = L-cysteine zwitterion
  L-Glu = L-glutamate(1-)
  gGluCys = L-gamma-glutamyl-L-cysteinate(1-)
Follows, from another pathway: 5-oxoprolinase (ATP-hydrolysing) (in Gamma-glutamyl cycle)
Leads to: step 2

Step 2: glutathione synthetase
Reaction: gGluCys + ATP + Gly → GSH + Pi + ADP
Location: cytosol
Enzyme or catalyst: Glutathione synthase., glutathione synthase activity (EC 6.3.2.3)
Where:
  Gly = glycine zwitterion
  GSH = glutathionate(1-)
  Glutathione synthase. = any of LOC8064622, LOC8068348

Participating genes (3): LOC8064622, LOC8068348, LOC8071269